Organism: Lupinus albus
Source: MapMan bin assignment (PLAZA 5.0)

Genes assigned to this bin (1):
- Lalb_Chr02g0143771

MapMan bin: Photosynthesis > photophosphorylation > photosystem I > assembly and maintenance > assembly factor (PSA2)
Identifier: 1.1.4.3.7
Parent bin: Photosynthesis > photophosphorylation > photosystem I > assembly and maintenance
